Pathway: Tryptophan metabolism - Alkalimarinus alittae
KEGG pathway alkm00380
Organism: Alkalimarinus alittae (Prokaryotes > Bacteria > other Gammaproteobacteria > Alkalimarinus)
The steps and any description are KEGG's general ones. This genome's genes are matched to them by orthology.
Class: Metabolism > Amino acid metabolism

Reactions
  (Indol-3-yl)acetamide => Indole-3-acetate. (Indol-3-yl)acetamide + H2O <=> Indole-3-acetate + Ammonia (R03096, EC 3.5.1.4). Catalysed by amidase: NKI27_18785.
  2-Oxoadipate => Glutaryl-CoA. 2-Oxoadipate + CoA + NAD+ <=> Glutaryl-CoA + CO2 + NADH + H+ (R01933, EC 1.2.1.-). Catalysed by dihydrolipoyl dehydrogenase: NKI27_02795, lpdA (NKI27_08425); 2-oxoglutarate dehydrogenase E2 component (dihydrolipoamide succinyltransferase): odhB (NKI27_08420).
  Glutaryl-CoA => Crotonoyl-CoA. Glutaryl-CoA + Electron-transferring flavoprotein <=> Crotonoyl-CoA + Reduced electron-transferring flavoprotein + CO2 (R02488, EC 1.3.8.6). Catalysed by glutaryl-CoA dehydrogenase: NKI27_10925.
  Crotonoyl-CoA => (S)-3-Hydroxybutanoyl-CoA. (S)-3-Hydroxybutanoyl-CoA <=> Crotonoyl-CoA + H2O (R03026, EC 4.2.1.17). Catalysed by 3-hydroxyacyl-CoA dehydrogenase / enoyl-CoA hydratase / 3-hydroxybutyryl-CoA epimerase: NKI27_12605; 3-hydroxyacyl-CoA dehydrogenase / enoyl-CoA hydratase / 3-hydroxybutyryl-CoA epimerase / enoyl-CoA isomerase: fadB (NKI27_08370).
  (S)-3-Hydroxybutanoyl-CoA => Acetoacetyl-CoA. (S)-3-Hydroxybutanoyl-CoA + NAD+ <=> Acetoacetyl-CoA + NADH + H+ (R01975, EC 1.1.1.35). Catalysed by 3-hydroxyacyl-CoA dehydrogenase / enoyl-CoA hydratase / 3-hydroxybutyryl-CoA epimerase: NKI27_12605; 3-hydroxyacyl-CoA dehydrogenase / enoyl-CoA hydratase / 3-hydroxybutyryl-CoA epimerase / enoyl-CoA isomerase: fadB.
  Acetoacetyl-CoA => Acetyl-CoA. 2 Acetyl-CoA <=> CoA + Acetoacetyl-CoA (R00238, EC 2.3.1.9). Catalysed by acetyl-CoA C-acetyltransferase: NKI27_04625, NKI27_12600, NKI27_13290, NKI27_14100.
